A KEGG organism pathway
Organism: Limnospira indica (Prokaryotes > Bacteria > Cyanobacteriota > Limnospira)
The steps and any description are KEGG's general ones. This genome's genes are matched to them by orthology.
Only part of this genome's gene assignments is listed here.

Reactions:
- dTDP-glucose => dTDP-4-oxo-6-deoxy-D-glucose. dTDP-glucose <=> dTDP-4-oxo-6-deoxy-D-glucose + H2O (R06513, EC 4.2.1.46). Catalysed by dTDP-glucose 4,6-dehydratase: rfbB (H2674_15770).

The pathway described above: Biosynthesis of vancomycin group antibiotics - Limnospira indica
KEGG pathway lix01055
Class: Metabolism > Metabolism of terpenoids and polyketides
